RNA biosynthesis > transcriptional regulation > plant-specific transcription factor (ALOG)
Solanum lycopersicum, MapMan bin assignment (MapMan store resource 539)

Identifier: 15.5.48
Parent bin: RNA biosynthesis > transcriptional regulation

Genes assigned to this bin (13):
LOC101256738, Solyc07g150147, LOC101262247, Solyc12g014260, LOC101261831, LOC101260873, Solyc07g062470, LOC101246185, LOC101252299, TFAM2, TFAM1, LOC101253723, LOC101247206
